Phospholipid biosynthesis in Halocatena salina AD-1

Genome GCF_023115355.1 (Euryarchaeota); 4 of 8 orthologous groups present.

- CdsA, CDP-diglyceride synthetase (COG0575; EC 2.7.7.41): MW046_RS03900 (WP_247994260.1, 175 aa)
- Cls, Phosphatidylserine/phosphatidylglycerophosphate/cardiolipin synthase (COG1502; EC 2.7.8.8): MW046_RS05550 (WP_247994566.1, 555 aa)
- PgsA, Phosphatidylglycerophosphate synthase (COG0558; EC 2.7.8.5): MW046_RS00920 (WP_247993698.1, 203 aa), MW046_RS12400 (WP_247993416.1, 258 aa)
- PgpB, Membrane-associated phospholipid phosphatase (COG0671; EC 3.1.3.27): MW046_RS06795 (WP_247992382.1, 207 aa)
Not found in this genome: PlsB (COG2937), PlsC (COG0204), Psd (COG0688), PgpA (COG1267)
